MapMan bin: Carbohydrate metabolism > nucleotide sugar biosynthesis > UDP-D-galacturonic acid biosynthesis > salvage biosynthesis > galacturonokinase
Species: Brassica rapa
Database: MapMan bin assignment (PLAZA 5.0)
Identifier: 3.13.4.2.1
Parent bin: Carbohydrate metabolism > nucleotide sugar biosynthesis > UDP-D-galacturonic acid biosynthesis > salvage biosynthesis

Genes assigned to this bin (1):
- BraA05t22640Z
